13616 (GEMsforTrophicLevels): Peptide metabolism
Organism: Monodelphis domestica
242 reactions.

- 2 H2O + Alanyl-Arginyl-Cysteine ⇌ alanine + arginine + cysteine in the cytosol. Metabolism (Formation/Degradation) of AlaArgCys, no gene assigned.
- 2 H2O + Alanyl-Arginyl-Glycine ⇌ alanine + arginine + glycine in the cytosol. Metabolism (Formation/Degradation) of AlaArgGly, no gene assigned.
- 2 H2O + Alanyl-Asparaginyl-Leucine ⇌ alanine + asparagine + leucine in the cytosol. Metabolism (Formation/Degradation) of AlaAsnLeu, no gene assigned.
- 2 H2O + Alanyl-Glycyl-Lysine ⇌ alanine + glycine + lysine in the cytosol. Metabolism (Formation/Degradation) of AlaGlyLys, no gene assigned.
- 2 H2O + Alanyl-Histidyl-Alanine ⇌ 2 alanine + histidine in the cytosol. Metabolism (Formation/Degradation) of AlaHisAla, no gene assigned.
- 2 H2O + Alanyl-Lysine-Threonine ⇌ alanine + lysine + threonine in the cytosol. Metabolism (Formation/Degradation) of AlaLysThr, no gene assigned.
- 2 H2O + Arginyl-Alanine-Phenylalanine ⇌ alanine + arginine + phenylalanine in the cytosol. Metabolism (Formation/Degradation) of ArgAlaPhe, no gene assigned.
- 2 H2O + Arginyl-Alanyl-Threonine ⇌ alanine + arginine + threonine in the cytosol. Metabolism (Formation/Degradation) of ArgAlaThr, no gene assigned.
- 2 H2O + Asparaginyl-Alanyl-Arginine ⇌ alanine + arginine + aspartate in the cytosol. Metabolism (Formation/Degradation) of AspAlaArg, no gene assigned.
- 2 H2O + Glutamyl-Tryptophanyl-Alanine ⇌ alanine + glutamate + tryptophan in the cytosol. Metabolism (Formation/Degradation) of GluTrpAla, no gene assigned.
- 2 H2O + Histidyl-Glutaminyl-Alanine ⇌ alanine + glutamine + histidine in the cytosol. Metabolism (Formation/Degradation) of HisGlnAla, no gene assigned.
- 2 H2O + Histidyl-Lysyl-Alanine ⇌ alanine + histidine + lysine in the cytosol. Metabolism (Formation/Degradation) of HisLysAla, no gene assigned.
- 2 H2O + Leucyl-Alanyl-Arginine ⇌ alanine + arginine + leucine in the cytosol. Metabolism (Formation/Degradation) of LeuAlaArg, no gene assigned.
- 2 H2O + Phenylalanyl-Lysyl-Alanine ⇌ alanine + lysine + phenylalanine in the cytosol. Metabolism (Formation/Degradation) of PheLysAla, no gene assigned.
- 2 H2O + Seryl-Arginyl-Alanine ⇌ alanine + arginine + serine in the cytosol. Metabolism (Formation/Degradation) of SerArgAla, no gene assigned.
- 2 H2O + Tryptophanyl-Alanyl-Proline ⇌ alanine + proline + tryptophan in the cytosol. Metabolism (Formation/Degradation) of TrpAlaPro, no gene assigned.
- 2 H2O + Tryptophanyl-Arginyl-Alanine ⇌ alanine + arginine + tryptophan in the cytosol. Metabolism (Formation/Degradation) of TrpArgAla, no gene assigned.
- H2O + Tyrosyl-Alanine ⇌ alanine + tyrosine in the cytosol. Metabolism (Formation/Degradation) of TyrAla, no gene assigned.
- 2 H2O + Tyrosyl-Alaninyl-Phenylalanine ⇌ alanine + phenylalanine + tyrosine in the cytosol. Metabolism (Formation/Degradation) of TyrAlaPhe, no gene assigned.
- 2 H2O + Arginyl-Leucyl-Phenylalanine ⇌ arginine + leucine + phenylalanine in the cytosol. Metabolism (Formation/Degradation) of ArgLeuPhe, no gene assigned.
- arginine + D-alanyl-D-alanine ⇌ H2O + Arginyl-Alanyl-Alanine in the cytosol. Metabolism (Formation/Degradation) of ArgAlaAla, no gene assigned.
- H2O + Arginyl-Arginine ⇌ 2 arginine in the cytosol. Metabolism (Formation/Degradation) of ArgArg, no gene assigned.
- 2 H2O + Arginyl-Arginyl-Lysine ⇌ 2 arginine + lysine in the cytosol. Metabolism (Formation/Degradation) of ArgArgLys, no gene assigned.
- 2 H2O + Arginyl-Arginyl-Metheonine ⇌ 2 arginine + methionine in the cytosol. Metabolism (Formation/Degradation) of ArgArgMet, no gene assigned.
- 2 H2O + Arginyl-Cystinyl-Glycine ⇌ arginine + cysteine + glycine in the cytosol. Metabolism (Formation/Degradation) of ArgCysGly, no gene assigned.
- 2 H2O + Arginyl-Cystinyl-Serine ⇌ arginine + cysteine + serine in the cytosol. Metabolism (Formation/Degradation) of ArgCysSer, no gene assigned.
- 2 H2O + Arginyl-Glutamyl-Glutamate ⇌ arginine + 2 glutamate in the cytosol. Metabolism (Formation/Degradation) of ArgGluGlu, no gene assigned.
- 2 H2O + Arginyl-Glutamyl-Proline ⇌ arginine + glutamate + proline in the cytosol. Metabolism (Formation/Degradation) of ArgGluPro, no gene assigned.
- arginine + Glycyl-Glycine ⇌ H2O + Arginyl-Glycyl-Glycine in the cytosol. Metabolism (Formation/Degradation) of ArgGlyGly, no gene assigned.
- 2 H2O + Arginyl-Histidyl-Threonine ⇌ arginine + histidine + threonine in the cytosol. Metabolism (Formation/Degradation) of ArgHisThr, no gene assigned.
- 2 H2O + Arginyl-Lysyl-Aspartate ⇌ arginine + aspartate + lysine in the cytosol. Metabolism (Formation/Degradation) of ArgLysAsp, no gene assigned.
- 2 H2O + Arginyl-Phenylalanine-Arginine ⇌ 2 arginine + phenylalanine in the cytosol. Metabolism (Formation/Degradation) of ArgPheArg, no gene assigned.
- 2 H2O + Arginyl-Prolyl-Methionine ⇌ arginine + methionine + proline in the cytosol. Metabolism (Formation/Degradation) of ArgProMet, no gene assigned.
- 2 H2O + Arginyl-Prolyl-Threonine ⇌ arginine + proline + threonine in the cytosol. Metabolism (Formation/Degradation) of ArgProThr, no gene assigned.
- 2 H2O + Arginyl-Seryl-Serine ⇌ arginine + 2 serine in the cytosol. Metabolism (Formation/Degradation) of ArgSerSer, no gene assigned.
- 2 H2O + Argtyrval ⇌ arginine + tyrosine + valine in the cytosol. Metabolism (Formation/Degradation) of ArgtyrVal, no gene assigned.
- 2 H2O + Arginyl-Valyl-Cysteine ⇌ arginine + cysteine + valine in the cytosol. Metabolism (Formation/Degradation) of ArgValCys, no gene assigned.
- 2 H2O + Arginyl-Valyl-Tryptophan ⇌ arginine + tryptophan + valine in the cytosol. Metabolism (Formation/Degradation) of ArgValTrp, no gene assigned.
- 2 H2O + Asparaginyl-Asparaginyl-Arginine ⇌ arginine + 2 asparagine in the cytosol. Metabolism (Formation/Degradation) of AsnAsnArg, no gene assigned.
- 2 H2O + Glutaminyl-Arginyl-Leucine ⇌ arginine + glutamate + leucine in the cytosol. Metabolism (Formation/Degradation) of GluArgLeu, no gene assigned.
- 2 H2O + Histidyl-Arginyl-Cysteine ⇌ arginine + cysteine + histidine in the cytosol. Metabolism (Formation/Degradation) of HisArgCys, no gene assigned.
- 2 H2O + Histidyl-Arginyl-Serine ⇌ arginine + histidine + serine in the cytosol. Metabolism (Formation/Degradation) of HisArgSer, no gene assigned.
- 2 H2O + Histidyl-Phenylalanyl-Arginine ⇌ arginine + histidine + phenylalanine in the cytosol. Metabolism (Formation/Degradation) of HisPheArg, no gene assigned.
- 2 H2O + Isoleucyl-Arginyl-Isoleucine ⇌ arginine + 2 isoleucine in the cytosol. Metabolism (Formation/Degradation) of IleArgIle, no gene assigned.
- 2 H2O + Isolecyl-Glycyl-Arginine ⇌ arginine + glycine + isoleucine in the cytosol. Metabolism (Formation/Degradation) of IleGlyArg, no gene assigned.
- 2 H2O + Isolecyl-Seryl-Arginine ⇌ arginine + isoleucine + serine in the cytosol. Metabolism (Formation/Degradation) of IleSerArg, no gene assigned.
- 2 H2O + Leucyl-Prolyl-Arginine ⇌ arginine + leucine + proline in the cytosol. Metabolism (Formation/Degradation) of LeuProArg, no gene assigned.
- 2 H2O + Leucyl-Tryptophanyl-Arginine ⇌ arginine + leucine + tryptophan in the cytosol. Metabolism (Formation/Degradation) of LeuTrpArg, no gene assigned.
- H+ + 2 H2O + Lysyl-Arginyl-Leucine ⇌ arginine + leucine + lysine in the cytosol. Metabolism (Formation/Degradation) of LysArgLeu, no gene assigned.
- 2 H2O + Lysyl-Tryptophanyl-Arginine ⇌ arginine + lysine + tryptophan in the cytosol. Metabolism (Formation/Degradation) of LysTrpArg, no gene assigned.
- 2 H2O + Methionyl-Arginyl-Leucine ⇌ arginine + leucine + methionine in the cytosol. Metabolism (Formation/Degradation) of MetArgLeu, no gene assigned.
- 2 H2O + Methionyl-Glycyl-Arginine ⇌ arginine + glycine + methionine in the cytosol. Metabolism (Formation/Degradation) of MetGlyArg, no gene assigned.
- 2 H2O + Methionyl-Phenylalanyl-Arginine ⇌ arginine + methionine + phenylalanine in the cytosol. Metabolism (Formation/Degradation) of MetPheArg, no gene assigned.
- 2 H2O + Phenylalanyl-Prolyl-Arginine ⇌ arginine + phenylalanine + proline in the cytosol. Metabolism (Formation/Degradation) of PheProArg, no gene assigned.
- 2 H2O + Prolyl-Arginyl-Aspartate ⇌ arginine + aspartate + proline in the cytosol. Metabolism (Formation/Degradation) of ProArgAsp, no gene assigned.
- 2 H2O + Prolyl-Arginyl-Cysteine ⇌ arginine + cysteine + proline in the cytosol. Metabolism (Formation/Degradation) of ProArgCys, no gene assigned.
- 2 H2O + Prolyl-Leucyl-Arginine ⇌ arginine + leucine + proline in the cytosol. Metabolism (Formation/Degradation) of ProLeuArg, no gene assigned.
- 2 H2O + Prolyl-Prolyl-Arginine ⇌ arginine + 2 proline in the cytosol. Metabolism (Formation/Degradation) of ProProArg, no gene assigned.
- 2 H2O + Seryl-Arginyl-Tryptophan ⇌ arginine + serine + tryptophan in the cytosol. Metabolism (Formation/Degradation) of SerArgTrp, no gene assigned.
- 2 H2O + Seryl-Cysteinyl-Arginine ⇌ arginine + cysteine + serine in the cytosol. Metabolism (Formation/Degradation) of SerCysArg, no gene assigned.
- 2 H2O + Threonyl-Arginyl-Tyrosine ⇌ arginine + threonine + tyrosine in the cytosol. Metabolism (Formation/Degradation) of ThrArgtyr, no gene assigned.
- 2 H2O + Threonyl-Isoleucyl-Arginine ⇌ arginine + isoleucine + threonine in the cytosol. Metabolism (Formation/Degradation) of ThrIleArg, no gene assigned.
- 2 H2O + Threonyl-Methionyl-Arginine ⇌ arginine + methionine + threonine in the cytosol. Metabolism (Formation/Degradation) of ThrMetArg, no gene assigned.
- 2 H2O + Threonyl-Phenylalanyl-Arginine ⇌ arginine + phenylalanine + threonine in the cytosol. Metabolism (Formation/Degradation) of ThrPheArg, no gene assigned.
- 2 H2O + Threonyl-Seryl-Arginine ⇌ arginine + serine + threonine in the cytosol. Metabolism (Formation/Degradation) of ThrSerArg, no gene assigned.
- 2 H2O + Threonyl-Threonyl-Arginine ⇌ arginine + 2 threonine in the cytosol. Metabolism (Formation/Degradation) of ThrThrArg, no gene assigned.
- 2 H2O + Tryptophanyl-Methionyl-Arginine ⇌ arginine + methionine + tryptophan in the cytosol. Metabolism (Formation/Degradation) of TrpMetArg, no gene assigned.
- 2 H2O + Tyrosyl-Arginyl-Glutamate ⇌ arginine + glutamate + tyrosine in the cytosol. Metabolism (Formation/Degradation) of TyrArgGlu, no gene assigned.
- 2 H2O + Tyrosyl-Arginyl-Serine ⇌ arginine + serine + tyrosine in the cytosol. Metabolism (Formation/Degradation) of TyrArgSer, no gene assigned.
- 2 H2O + Tyrosyl-Aspartyl-Arginine ⇌ arginine + aspartate + tyrosine in the cytosol. Metabolism (Formation/Degradation) of TyrAspArg, no gene assigned.
- 2 H2O + Tyrosyl-Leucyl-Arginine ⇌ arginine + leucine + tyrosine in the cytosol. Metabolism (Formation/Degradation) of TyrLeuArg, no gene assigned.
- 2 H2O + Valyl-Arginyl-Glycine ⇌ arginine + glycine + valine in the cytosol. Metabolism (Formation/Degradation) of ValArgGly, no gene assigned.
- 2 H2O + Valyl-Phenylalanyl-Arginine ⇌ arginine + phenylalanine + valine in the cytosol. Metabolism (Formation/Degradation) of ValPheArg, no gene assigned.
- 2 H2O + Valyl-Seryl-Arginine ⇌ arginine + serine + valine in the cytosol. Metabolism (Formation/Degradation) of ValSerArg, no gene assigned.
- 2 H2O + Cystyl-Seryl-Methionine ⇌ cysteine + methionine + serine in the cytosol. Metabolism (Formation/Degradation) of CysSerMet, no gene assigned.
- 2 H2O + Asparaginyl-Cysteinyl-Cysteine ⇌ asparagine + 2 cysteine in the cytosol. Metabolism (Formation/Degradation) of AsnCysCys, no gene assigned.
- 2 H2O + Asparaginyl-Methionyl-Proline ⇌ asparagine + methionine + proline in the cytosol. Metabolism (Formation/Degradation) of AsnMetPro, no gene assigned.
- 2 H2O + Asparaginyl-Phenylalanyl-Aspartate ⇌ asparagine + aspartate + phenylalanine in the cytosol. Metabolism (Formation/Degradation) of AsnPheAsp, no gene assigned.
- 2 H2O + Asparaginyl-Phenylalanyl-Cysteine ⇌ asparagine + cysteine + phenylalanine in the cytosol. Metabolism (Formation/Degradation) of AsnPheCys, no gene assigned.
- 2 H2O + Asparaginyl-Tyrosyl-Glycine ⇌ asparagine + glycine + tyrosine in the cytosol. Metabolism (Formation/Degradation) of AsntyrGly, no gene assigned.
- 2 H2O + Asparaginyl-Tyrosyl-Phenylalanine ⇌ asparagine + phenylalanine + tyrosine in the cytosol. Metabolism (Formation/Degradation) of AsntyrPhe, no gene assigned.
- 2 H2O + Asparaginyl-Tyrosyl-Threonine ⇌ asparagine + threonine + tyrosine in the cytosol. Metabolism (Formation/Degradation) of AsntyrThr, no gene assigned.
- 2 H2O + Aspartyl-Asparaginyl-Glutamate ⇌ asparagine + aspartate + glutamate in the cytosol. Metabolism (Formation/Degradation) of AspAsnGlu, no gene assigned.
- 2 H2O + Aspartyl-Valyl-Asparagine ⇌ asparagine + aspartate + valine in the cytosol. Metabolism (Formation/Degradation) of AspValAsn, no gene assigned.
- 2 H2O + Cystyl-Asparaginyl-Methionine ⇌ asparagine + cysteine + methionine in the cytosol. Metabolism (Formation/Degradation) of CysAsnMet, no gene assigned.
- 2 H2O + Cystyl-Tyrosyl-Asparagine ⇌ asparagine + cysteine + tyrosine in the cytosol. Metabolism (Formation/Degradation) of CystyrAsn, no gene assigned.
- 2 H2O + Glutaminyl-Asparaginyl-Glutamine ⇌ asparagine + 2 glutamine in the cytosol. Metabolism (Formation/Degradation) of GlnAsnGln, no gene assigned.
- 2 H2O + Glutaminyl-Asparaginyl-Leucine ⇌ asparagine + glutamate + leucine in the cytosol. Metabolism (Formation/Degradation) of GluAsnLeu, no gene assigned.
- 2 H2O + Glycyl-Histidyl-Asparagine ⇌ asparagine + glycine + histidine in the cytosol. Metabolism (Formation/Degradation) of GlyHisAsn, no gene assigned.
- 2 H2O + Isoleucyl-Asparaginyl-Histidine ⇌ asparagine + histidine + isoleucine in the cytosol. Metabolism (Formation/Degradation) of IleAsnHis, no gene assigned.
- 2 H2O + Leucyl-Asparaginyl-Aspartate ⇌ asparagine + aspartate + leucine in the cytosol. Metabolism (Formation/Degradation) of LeuAsnAsp, no gene assigned.
- 2 H2O + Methionyl-Asparaginyl-Tyrosine ⇌ asparagine + methionine + tyrosine in the cytosol. Metabolism (Formation/Degradation) of MetAsntyr, no gene assigned.
- 2 H2O + Phenylalanyl-Asparaginyl-Methionine ⇌ asparagine + methionine + phenylalanine in the cytosol. Metabolism (Formation/Degradation) of PheAsnMet, no gene assigned.
- 2 H2O + Phenylalanyl-Phenylalaninyl-Asparagine ⇌ asparagine + 2 phenylalanine in the cytosol. Metabolism (Formation/Degradation) of PhePheAsn, no gene assigned.
- 2 H2O + Prolyl-Asparaginyl-Cysteine ⇌ asparagine + cysteine + proline in the cytosol. Metabolism (Formation/Degradation) of ProAsnCys, no gene assigned.
- 2 H2O + Threonyl-Asparaginyl-Tyrosine ⇌ asparagine + threonine + tyrosine in the cytosol. Metabolism (Formation/Degradation) of ThrAsntyr, no gene assigned.
- 2 H2O + Valyl-Histidyl-Asparagine ⇌ asparagine + histidine + valine in the cytosol. Metabolism (Formation/Degradation) of ValHisAsn, no gene assigned.
- 2 H2O + Aspartyl-Histidyl-Cysteine ⇌ aspartate + cysteine + histidine in the cytosol. Metabolism (Formation/Degradation) of AspHisCys, no gene assigned.
- H2O + Aspartyl-Glutamate ⇌ aspartate + glutamate in the cytosol. Metabolism (Formation/Degradation) of AspGlu, no gene assigned.
- 2 H2O + Aspartyl-Glutamyl-Proline ⇌ aspartate + glutamate + proline in the cytosol. Metabolism (Formation/Degradation) of AspGluPro, no gene assigned.
- 2 H2O + Aspartyl-Glutamyl-Tryptophan ⇌ aspartate + glutamate + tryptophan in the cytosol. Metabolism (Formation/Degradation) of AspGluTrp, no gene assigned.
- 2 H2O + Aspartyl-Histidyl-Proline ⇌ aspartate + histidine + proline in the cytosol. Metabolism (Formation/Degradation) of AspHisPro, no gene assigned.
- 2 H2O + Aspartyl-Lysyl-Glutamate ⇌ aspartate + glutamate + lysine in the cytosol. Metabolism (Formation/Degradation) of AspLysGlu, no gene assigned.
- 2 H2O + Aspartyl-Lysyl-Histidine ⇌ aspartate + histidine + lysine in the cytosol. Metabolism (Formation/Degradation) of AspLysHis, no gene assigned.
- 2 H2O + Aspartyl-Methionyl-Aspartate ⇌ 2 aspartate + methionine in the cytosol. Metabolism (Formation/Degradation) of AspMetAsp, no gene assigned.
- 2 H2O + Aspartyl-Prolyl-Lysine ⇌ aspartate + lysine + proline in the cytosol. Metabolism (Formation/Degradation) of AspProLys, no gene assigned.
- 2 H2O + Cystyl-Aspartyl-Phenylalanine ⇌ aspartate + cysteine + phenylalanine in the cytosol. Metabolism (Formation/Degradation) of CysAspPhe, no gene assigned.
- H2O + Histidyl-Aspartate ⇌ aspartate + histidine in the cytosol. Metabolism (Formation/Degradation) of HisAsp, no gene assigned.
- H2O + Isolecyl-Aspartate ⇌ aspartate + isoleucine in the cytosol. Metabolism (Formation/Degradation) of IleAsp, no gene assigned.
- 2 H2O + Leucyl-Aspartyl-Lysine ⇌ aspartate + leucine + lysine in the cytosol. Metabolism (Formation/Degradation) of LeuAspLys, no gene assigned.
- H2O + Phenylalanyl-Aspartate ⇌ aspartate + phenylalanine in the cytosol. Metabolism (Formation/Degradation) of PheAsp, no gene assigned.
- 2 H2O + Phenylalanyl-Leucyl-Aspartate ⇌ aspartate + leucine + phenylalanine in the cytosol. Metabolism (Formation/Degradation) of PheLeuAsp, no gene assigned.
- 2 H2O + Tryptophanyl-Aspartyl-Aspartate ⇌ 2 aspartate + tryptophan in the cytosol. Metabolism (Formation/Degradation) of TrpAspAsp, no gene assigned.
- 2 H2O + Tryptophanyl-Valyl-Aspartate ⇌ aspartate + tryptophan + valine in the cytosol. Metabolism (Formation/Degradation) of TrpValAsp, no gene assigned.
- 2 H2O + Tryptophanyl-Glycyl-Aspartate ⇌ aspartate + glycine + tryptophan in the cytosol. Metabolism (Formation/Degradation) of TrpGlyAsp, no gene assigned.
- 2 H2O + Glycyl-Histidyl-Lysine ⇌ glycine + histidine + lysine in the cytosol. Metabolism (Formation/Degradation) of GlyHisLys, no gene assigned.
- 2 H2O + Glycyl-Lysyl-Cysteine ⇌ cysteine + glycine + lysine in the cytosol. Metabolism (Formation/Degradation) of GlyLysCys, no gene assigned.
- H2O + Cystyl-Cysteine ⇌ 2 cysteine in the cytosol. Metabolism (Formation/Degradation) of CysCys, no gene assigned.
- 2 H2O + Cystyl-Glutaminyl-Methionine ⇌ cysteine + glutamine + methionine in the cytosol. Metabolism (Formation/Degradation) of CysGlnMet, no gene assigned.
- 2 H2O + Cystyl-Glutamyl-Histidine ⇌ cysteine + glutamate + histidine in the cytosol. Metabolism (Formation/Degradation) of CysGluHis, no gene assigned.
- 2 H2O + Cystyl-Glutamyl-Tryptophan ⇌ cysteine + glutamate + tryptophan in the cytosol. Metabolism (Formation/Degradation) of CysGluTrp, no gene assigned.
- 2 H2O + Cystyl-Leucyl-Threonine ⇌ cysteine + leucine + threonine in the cytosol. Metabolism (Formation/Degradation) of CysLeuThr, no gene assigned.
- 2 H2O + Histidyl-Cystyl-Cysteine ⇌ 2 cysteine + histidine in the cytosol. Metabolism (Formation/Degradation) of HisCysCys, no gene assigned.
- 2 H2O + Lysyl-Cysteinyl-Histidine ⇌ cysteine + histidine + lysine in the cytosol. Metabolism (Formation/Degradation) of LysCysHis, no gene assigned.
- H2O + Prolyl-Cysteine ⇌ cysteine + proline in the cytosol. Metabolism (Formation/Degradation) of ProCys, no gene assigned.
- 2 H2O + Tyrosyl-Cysteinyl-Glycine ⇌ cysteine + glycine + tyrosine in the cytosol. Metabolism (Formation/Degradation) of TyrCysGly, no gene assigned.
- 2 H2O + Tyrosyl-Cysteinyl-Threonine ⇌ cysteine + threonine + tyrosine in the cytosol. Metabolism (Formation/Degradation) of TyrCysThr, no gene assigned.
- H2O + Glutamyl-Threonine ⇌ glutamate + threonine in the cytosol. Metabolism (Formation/Degradation) of GluThr, no gene assigned.
- 2 H2O + Glutaminyl-Prolyl-Glutamate ⇌ glutamate + glutamine + proline in the cytosol. Metabolism (Formation/Degradation) of GlnProGlu, no gene assigned.
- 2 H2O + Glutaminyl-Tryptophanyl-Glutamate ⇌ glutamate + glutamine + tryptophan in the cytosol. Metabolism (Formation/Degradation) of GlnTrpGlu, no gene assigned.
- H2O + Glutamyl-Glutamate ⇌ 2 glutamate in the cytosol. Metabolism (Formation/Degradation) of GluGlu, no gene assigned.
- 2 H2O + Glutamyl-Isoleucyl-Lysine ⇌ glutamate + isoleucine + lysine in the cytosol. Metabolism (Formation/Degradation) of GluIleLys, no gene assigned.
- H2O + Glutamyl-Leucine ⇌ glutamate + leucine in the cytosol. Metabolism (Formation/Degradation) of GluLeu, no gene assigned.
- H2O + Glutamyl-Methionine ⇌ glutamate + methionine in the cytosol. Metabolism (Formation/Degradation) of GluMet, no gene assigned.
- 2 H2O + Glutamyl-Methioninyl-Histidine ⇌ glutamate + histidine + methionine in the cytosol. Metabolism (Formation/Degradation) of GluMetHis, no gene assigned.
- 2 H2O + Glutamyl-Threonyl-Lysine ⇌ glutamate + lysine + threonine in the cytosol. Metabolism (Formation/Degradation) of GluThrLys, no gene assigned.
- H2O + Histidyl-Glutamate ⇌ glutamate + histidine in the cytosol. Metabolism (Formation/Degradation) of HisGlu, no gene assigned.
- 2 H2O + Histidyl-Glutamyl-Glutamine ⇌ glutamate + glutamine + histidine in the cytosol. Metabolism (Formation/Degradation) of HisGluGln, no gene assigned.
- 2 H2O + Histidyl-Lysyl-Glutamate ⇌ glutamate + histidine + lysine in the cytosol. Metabolism (Formation/Degradation) of HisLysGlu, no gene assigned.
- 2 H2O + Isolecyl-Glutaminyl-Glutamate ⇌ glutamate + glutamine + isoleucine in the cytosol. Metabolism (Formation/Degradation) of IleGlnGlu, no gene assigned.
- 2 H2O + Lysyl-Glutamyl-Glutamate ⇌ 2 glutamate + lysine in the cytosol. Metabolism (Formation/Degradation) of LysGluGlu, no gene assigned.
- 2 H2O + Prolyl-Glutamatsyl-Lysine ⇌ glutamate + lysine + proline in the cytosol. Metabolism (Formation/Degradation) of ProGluLys, no gene assigned.
- 2 H2O + Seryl-Glycyl-Glutamate ⇌ glutamate + glycine + serine in the cytosol. Metabolism (Formation/Degradation) of SerGlyGlu, no gene assigned.
- 2 H2O + Threonyl-Glutaminyl-Glutamate ⇌ glutamate + glutamine + threonine in the cytosol. Metabolism (Formation/Degradation) of ThrGlnGlu, no gene assigned.
- 2 H2O + Tryptophanyl-Glutamyl-Glycine ⇌ glutamate + glycine + tryptophan in the cytosol. Metabolism (Formation/Degradation) of TrpGluGly, no gene assigned.
- 2 H2O + Tryptophanyl-Glutamyl-Leucine ⇌ glutamate + leucine + tryptophan in the cytosol. Metabolism (Formation/Degradation) of TrpGluLeu, no gene assigned.
- 2 H2O + Tryptophanyl-Glutamyl-Proline ⇌ glutamate + proline + tryptophan in the cytosol. Metabolism (Formation/Degradation) of TrpGluPro, no gene assigned.
- 2 H2O + Tryptophanyl-Glutamyl-Tyrosine ⇌ glutamate + tryptophan + tyrosine in the cytosol. Metabolism (Formation/Degradation) of TrpGlutyr, no gene assigned.
- 2 H2O + Tryptophanyl-Threonyl-Glutamate ⇌ glutamate + threonine + tryptophan in the cytosol. Metabolism (Formation/Degradation) of TrpThrGlu, no gene assigned.
- H2O + Tyrosyl-Glutamate ⇌ glutamate + tyrosine in the cytosol. Metabolism (Formation/Degradation) of TyrGlu, no gene assigned.
- 2 H2O + Glutaminyl-Tyrosyl-Leucine ⇌ glutamine + leucine + tyrosine in the cytosol. Metabolism (Formation/Degradation) of GlntyrLeu, no gene assigned.
- 2 H2O + Glutaminyl-Histidyl-Histidine ⇌ glutamine + 2 histidine in the cytosol. Metabolism (Formation/Degradation) of GlnHisHis, no gene assigned.
- 2 H2O + Glutaminyl-Histidyl-Lysine ⇌ glutamine + histidine + lysine in the cytosol. Metabolism (Formation/Degradation) of GlnHisLys, no gene assigned.
- 2 H2O + Glutaminyl-Lysyl-Lysine ⇌ glutamine + 2 lysine in the cytosol. Metabolism (Formation/Degradation) of GlnLysLys, no gene assigned.
- 2 H2O + Glutaminyl-Lysyl-Tryptophan ⇌ glutamine + lysine + tryptophan in the cytosol. Metabolism (Formation/Degradation) of GlnLysTrp, no gene assigned.
- 2 H2O + Histidyl-Methionyl-Glutamine ⇌ glutamine + histidine + methionine in the cytosol. Metabolism (Formation/Degradation) of HisMetGln, no gene assigned.
- 2 H2O + Lysyl-Glutaminyl-Phenylalanine ⇌ glutamine + lysine + phenylalanine in the cytosol. Metabolism (Formation/Degradation) of LysGlnPhe, no gene assigned.
- 2 H2O + Methionyl-Glutaminyl-Tyrosine ⇌ glutamine + methionine + tyrosine in the cytosol. Metabolism (Formation/Degradation) of MetGlntyr, no gene assigned.
- 2 H2O + Phenylalanyl-Glutaminyl-Phenylalanine ⇌ glutamine + 2 phenylalanine in the cytosol. Metabolism (Formation/Degradation) of PheGlnPhe, no gene assigned.
- 2 H2O + Phenylalanyl-Tyrosinyl-Glutamine ⇌ glutamine + phenylalanine + tyrosine in the cytosol. Metabolism (Formation/Degradation) of PhetyrGln, no gene assigned.
- 2 H2O + Prolyl-Glutaminyl-Proline ⇌ glutamine + 2 proline in the cytosol. Metabolism (Formation/Degradation) of ProGlnPro, no gene assigned.
- 2 H2O + Prolyl-Valyl-Glutamine ⇌ glutamine + proline + valine in the cytosol. Metabolism (Formation/Degradation) of ProValGln, no gene assigned.
- 2 H2O + Threonyl-Glutaminyl-Tyrosine ⇌ glutamine + threonine + tyrosine in the cytosol. Metabolism (Formation/Degradation) of ThrGlntyr, no gene assigned.
- 2 H2O + Tryptophanyl-Glutaminyl-Glutamine ⇌ 2 glutamine + tryptophan in the cytosol. Metabolism (Formation/Degradation) of TrpGlnGln, no gene assigned.
- 2 H2O + Tryptophanyl-Tyrosyl-Glutamine ⇌ glutamine + tryptophan + tyrosine in the cytosol. Metabolism (Formation/Degradation) of TrptyrGln, no gene assigned.
- 2 H2O + Histidyl-Tryptophanyl-Histidine ⇌ 2 histidine + tryptophan in the cytosol. Metabolism (Formation/Degradation) of HisTrpHis, no gene assigned.
- 2 H2O + Glycyl-Valyl-Histidine ⇌ glycine + histidine + valine in the cytosol. Metabolism (Formation/Degradation) of GlyValHis, no gene assigned.
- 2 H2O + Glycyl-Lysyl-Phenylalanine ⇌ glycine + lysine + phenylalanine in the cytosol. Metabolism (Formation/Degradation) of GlyLysPhe, no gene assigned.
- 2 H2O + Glycyl-Tyrosyl-Lysine ⇌ glycine + lysine + tyrosine in the cytosol. Metabolism (Formation/Degradation) of GlytyrLys, no gene assigned.
- 2 H2O + Histidyl-Lysyl-Lysine ⇌ glycine + histidine + lysine in the cytosol. Metabolism (Formation/Degradation) of HisGlyLys, no gene assigned.
- 2 H2O + Tryptophanyl-Glycyl-Valine ⇌ glycine + tryptophan + valine in the cytosol. Metabolism (Formation/Degradation) of TrpGlyVal, no gene assigned.
- 2 H2O + Isolecyl-Tryptophanyl-Tyrosine ⇌ isoleucine + tryptophan + tyrosine in the cytosol. Metabolism (Formation/Degradation) of IleTrptyr, no gene assigned.
- 2 H2O + Histidyl-Lysyl-Isoleucine ⇌ histidine + isoleucine + lysine in the cytosol. Metabolism (Formation/Degradation) of HisLysIle, no gene assigned.
- 2 H2O + Histidyl-Histidyl-Lysine ⇌ 2 histidine + lysine in the cytosol. Metabolism (Formation/Degradation) of HisHisLys, no gene assigned.
- 2 H2O + Histidyl-Lysyl-Threonine ⇌ histidine + lysine + threonine in the cytosol. Metabolism (Formation/Degradation) of HisLysThr, no gene assigned.
- 2 H2O + Histidyl-Lysyl-Valine ⇌ histidine + lysine + valine in the cytosol. Metabolism (Formation/Degradation) of HisLysVal, no gene assigned.
- H2O + Histidyl-Methionine ⇌ histidine + methionine in the cytosol. Metabolism (Formation/Degradation) of HisMet, no gene assigned.
- 2 H2O + Histidyl-Prolyl-Lysine ⇌ histidine + lysine + proline in the cytosol. Metabolism (Formation/Degradation) of HisProLys, no gene assigned.
- 2 H2O + Methionyl-Histidyl-Lysine ⇌ histidine + lysine + methionine in the cytosol. Metabolism (Formation/Degradation) of MetHisLys, no gene assigned.
- 2 H2O + Phenylalanyl-Leucyl-Histidine ⇌ histidine + leucine + phenylalanine in the cytosol. Metabolism (Formation/Degradation) of PheLeuHis, no gene assigned.
- H2O + Prolyl-Histidine ⇌ histidine + proline in the cytosol. Metabolism (Formation/Degradation) of ProHis, no gene assigned.
- 2 H2O + Prolyl-Histidyl-Tyrosine ⇌ H+ + histidine + proline + tyrosine in the cytosol. Metabolism (Formation/Degradation) of ProHistyr, no gene assigned.
- 2 H2O + Seryl-Lysyl-Histidine ⇌ histidine + lysine + serine in the cytosol. Metabolism (Formation/Degradation) of SerLysHis, no gene assigned.
- 2 H2O + Seryl-Tryptophanyl-Histidine ⇌ histidine + serine + tryptophan in the cytosol. Metabolism (Formation/Degradation) of SerTrpHis, no gene assigned.
- 2 H2O + Threonyl-Histidinyl-Histidine ⇌ 2 histidine + threonine in the cytosol. Metabolism (Formation/Degradation) of ThrHisHis, no gene assigned.
- 2 H2O + Tryptophanyl-Histidyl-Methionine ⇌ histidine + methionine + tryptophan in the cytosol. Metabolism (Formation/Degradation) of TrpHisMet, no gene assigned.
- 2 H2O + Methionyl-Methionyl-Isoleucine ⇌ isoleucine + 2 methionine in the cytosol. Metabolism (Formation/Degradation) of MetMetIle, no gene assigned.
- 2 H2O + Isolecyl-Prolyl-Lysine ⇌ isoleucine + lysine + proline in the cytosol. Metabolism (Formation/Degradation) of IleProLys, no gene assigned.
- 2 H2O + Lysyl-Phenylalanyl-Isoleucine ⇌ isoleucine + lysine + phenylalanine in the cytosol. Metabolism (Formation/Degradation) of LysPheIle, no gene assigned.
- 2 H2O + Lysyl-Tyrosyl-Isoleucine ⇌ isoleucine + lysine + tyrosine in the cytosol. Metabolism (Formation/Degradation) of LystyrIle, no gene assigned.
- 2 H2O + Tryptophanyl-Isoleucyl-Lysine ⇌ isoleucine + lysine + tryptophan in the cytosol. Metabolism (Formation/Degradation) of TrpIleLys, no gene assigned.
- 2 H2O + Tryptophanyl-Isoleucyl-Tryptophan ⇌ isoleucine + 2 tryptophan in the cytosol. Metabolism (Formation/Degradation) of TrpIleTrp, no gene assigned.
- 2 H2O + Tryptophanyl-Threonyl-Isoleucine ⇌ isoleucine + threonine + tryptophan in the cytosol. Metabolism (Formation/Degradation) of TrpThrIle, no gene assigned.
- 2 H2O + Phenylalanyl-Phenylalaninyl-Threonine ⇌ 2 phenylalanine + threonine in the cytosol. Metabolism (Formation/Degradation) of PhePheThr, no gene assigned.
- 2 H2O + Lysyl-Valyl-Phenylalanine ⇌ lysine + phenylalanine + valine in the cytosol. Metabolism (Formation/Degradation) of LysValPhe, no gene assigned.
- 2 H2O + Lysyl-Lysyl-Lysine ⇌ 3 lysine in the cytosol. Metabolism (Formation/Degradation) of LysLysLys, no gene assigned.
- 2 H2O + Lysyl-Valyl-Tryptophan ⇌ lysine + tryptophan + valine in the cytosol. Metabolism (Formation/Degradation) of LysValTrp, no gene assigned.
- 2 H2O + Phenylalanyl-Lysyl-Proline ⇌ lysine + phenylalanine + proline in the cytosol. Metabolism (Formation/Degradation) of PheLysPro, no gene assigned.
- 2 H2O + Phenylalanyl-Threonyl-Lysine ⇌ lysine + phenylalanine + threonine in the cytosol. Metabolism (Formation/Degradation) of PheThrLys, no gene assigned.
- 2 H2O + Phenylalanyl-Tyrosinyl-Lysine ⇌ lysine + phenylalanine + tyrosine in the cytosol. Metabolism (Formation/Degradation) of PhetyrLys, no gene assigned.
- 2 H2O + Prolyl-Lysyl-Proline ⇌ lysine + 2 proline in the cytosol. Metabolism (Formation/Degradation) of ProLysPro, no gene assigned.
- 2 H2O + Prolyl-Tryptophanyl-Lysine ⇌ lysine + proline + tryptophan in the cytosol. Metabolism (Formation/Degradation) of ProTrpLys, no gene assigned.
- 2 H2O + Seryl-Phenylalanyl-Lysine ⇌ lysine + phenylalanine + serine in the cytosol. Metabolism (Formation/Degradation) of SerPheLys, no gene assigned.
- H2O + Tryptophanyl-Lysine ⇌ lysine + tryptophan in the cytosol. Metabolism (Formation/Degradation) of TrpLys, no gene assigned.
- 2 H2O + Valyl-Lysyl-Tyrosine ⇌ lysine + tyrosine + valine in the cytosol. Metabolism (Formation/Degradation) of ValLystyr, no gene assigned.
- 2 H2O + Leucyl-Tyrosyl-Tyrosine ⇌ leucine + 2 tyrosine in the cytosol. Metabolism (Formation/Degradation) of Leutyrtyr, no gene assigned.
- 2 H2O + Leucyl-Leucyl-Tryptophan ⇌ 2 leucine + tryptophan in the cytosol. Metabolism (Formation/Degradation) of LeuLeuTrp, no gene assigned.
- H2O + Leucyl-Proline ⇌ leucine + proline in the cytosol. Metabolism (Formation/Degradation) of LeuPro, no gene assigned.
- 2 H2O + Leucyl-Seryl-Tryptophan ⇌ leucine + serine + tryptophan in the cytosol. Metabolism (Formation/Degradation) of LeuSerTrp, no gene assigned.
- H2O + Leucyl-Tryptophan ⇌ leucine + tryptophan in the cytosol. Metabolism (Formation/Degradation) of LeuTrp, no gene assigned.
- H2O + Leucyl-Valine ⇌ leucine + valine in the cytosol. Metabolism (Formation/Degradation) of LeuVal, no gene assigned.
- H2O + Phenylalanyl-Leucine ⇌ leucine + phenylalanine in the cytosol. Metabolism (Formation/Degradation) of PheLeu, no gene assigned.
- 2 H2O + Phenylalanyl-Tryptophanyl-Leucine ⇌ leucine + phenylalanine + tryptophan in the cytosol. Metabolism (Formation/Degradation) of PheTrpLeu, no gene assigned.
- 2 H2O + Tryptophanyl-Leucyl-Valine ⇌ leucine + tryptophan + valine in the cytosol. Metabolism (Formation/Degradation) of TrpLeuVal, no gene assigned.
- 2 H2O + Tryptophanyl-Prolyl-Leucine ⇌ leucine + proline + tryptophan in the cytosol. Metabolism (Formation/Degradation) of TrpProLeu, no gene assigned.
- 2 H2O + Valyl-Leucyl-Phenylalanine ⇌ leucine + phenylalanine + valine in the cytosol. Metabolism (Formation/Degradation) of ValLeuPhe, no gene assigned.
- 2 H2O + Methionyl-Tryptophanyl-Phenylalanine ⇌ methionine + phenylalanine + tryptophan in the cytosol. Metabolism (Formation/Degradation) of MetTrpPhe, no gene assigned.
- 2 H2O + Threonyl-Tyrosyl-Methionine ⇌ methionine + threonine + tyrosine in the cytosol. Metabolism (Formation/Degradation) of ThrtyrMet, no gene assigned.
- 2 H2O + Tryptophanyl-Methionyl-Valine ⇌ methionine + tryptophan + valine in the cytosol. Metabolism (Formation/Degradation) of TrpMetVal, no gene assigned.
- 2 H2O + Tyrosyl-Valyl-Methionine ⇌ methionine + tyrosine + valine in the cytosol. Metabolism (Formation/Degradation) of TyrValMet, no gene assigned.
- H2O + Phenylalanyl-Tyrosine ⇌ phenylalanine + tyrosine in the cytosol. Metabolism (Formation/Degradation) of Phetyr, no gene assigned.
- H2O + Phenylalanyl-Phenylalanine ⇌ 2 phenylalanine in the cytosol. Metabolism (Formation/Degradation) of PhePhe, no gene assigned.
- 2 H2O + Phenylalanyl-Seryl-Tryptophan ⇌ phenylalanine + serine + tryptophan in the cytosol. Metabolism (Formation/Degradation) of PheSerTrp, no gene assigned.
- H2O + Prolyl-Phenylalanine ⇌ phenylalanine + proline in the cytosol. Metabolism (Formation/Degradation) of ProPhe, no gene assigned.
- H2O + Tryptophanyl-Phenylalanine ⇌ phenylalanine + tryptophan in the cytosol. Metabolism (Formation/Degradation) of TrpPhe, no gene assigned.
- 2 H2O + Tyrosyl-Phenylalanyl-Tyrosine ⇌ phenylalanine + 2 tyrosine in the cytosol. Metabolism (Formation/Degradation) of TyrPhetyr, no gene assigned.
- 2 H2O + Tyrosyl-Tryptophanyl-Phenylalanine ⇌ phenylalanine + tryptophan + tyrosine in the cytosol. Metabolism (Formation/Degradation) of TyrTrpPhe, no gene assigned.
- 2 H2O + Valyl-Tryptophanyl-Phenylalanine ⇌ phenylalanine + tryptophan + valine in the cytosol. Metabolism (Formation/Degradation) of ValTrpPhe, no gene assigned.
- 2 H2O + Prolyl-Tryptophanyl-Threonine ⇌ proline + threonine + tryptophan in the cytosol. Metabolism (Formation/Degradation) of ProTrpThr, no gene assigned.
- 2 H2O + Prolyl-Prolyl-Proline ⇌ 3 proline in the cytosol. Metabolism (Formation/Degradation) of ProProPro, no gene assigned.
- 2 H2O + Tryptophanyl-Prolyl-Valine ⇌ proline + tryptophan + valine in the cytosol. Metabolism (Formation/Degradation) of TrpProVal, no gene assigned.
- 2 H2O + Valyl-Prolyl-Tryptophan ⇌ proline + tryptophan + valine in the cytosol. Metabolism (Formation/Degradation) of ValProTrp, no gene assigned.
- tryptophan + Glycylleucine ⇌ H2O + Tryptophanyl-Glycyl-Leucine in the cytosol. Metabolism (Formation/Degradation) of TrpGlyLeu, no gene assigned.
- tryptophan + Glycyl-Phenylalanine ⇌ H2O + Tryptophanyl-Glycyl-Phenylalanine in the cytosol. Metabolism (Formation/Degradation) of TrpGlyPhe, no gene assigned.
- tryptophan + L-Prolinylglycine ⇌ H+ + H2O + Tryptophanyl-Prolyl-Glycine in the cytosol. Metabolism (Formation/Degradation) of TrpProGly, no gene assigned.
- 2 H2O + Tryptophanyl-Seryl-Tyrosine ⇌ serine + tryptophan + tyrosine in the cytosol. Metabolism (Formation/Degradation) of TrpSertyr, no gene assigned.
- 2 H2O + Tryptophanyl-Threonyl-Tyrosine ⇌ threonine + tryptophan + tyrosine in the cytosol. Metabolism (Formation/Degradation) of TrpThrtyr, no gene assigned.
- H2O + Tyrosyl-Threonine ⇌ threonine + tyrosine in the cytosol. Metabolism (Formation/Degradation) of TyrThr, no gene assigned.
- 2 H2O + Tryptophanyl-Tyrosyl-Tyrosine ⇌ tryptophan + 2 tyrosine in the cytosol. Metabolism (Formation/Degradation) of Trptyrtyr, no gene assigned.
- 2 H2O + Valyl-Tryptophanyl-Valine ⇌ tryptophan + 2 valine in the cytosol. Metabolism (Formation/Degradation) of ValTrpVal, no gene assigned.
- H2O + Valyl-Valine ⇌ 2 valine in the cytosol. Metabolism (Formation/Degradation) of ValVal, no gene assigned.
- H2O + Tyrosyl-Tyrosine ⇌ 2 tyrosine in the cytosol. Metabolism (Formation/Degradation) of Tyrtyr, no gene assigned.